Polyprenyl Metabolism in Microbacterium indicum DSM 19969
Subsystem of EMBL GEMs Microbacterium indicum DSM 19969, a genome-scale metabolic model of Microbacterium indicum DSM 19969. It holds 4 reactions and 1 gene.
The model file names no subsystems; reactions are grouped by the subsystem or pathway that their identifiers have in BiGG, VMH, KEGG or MetaCyc, so a group may be only a fragment of its pathway.

- Farnesyl diphosphate + 7 Isopentenyl diphosphate -> 7 Diphosphate + (E,E,E,E,E,E,E,Z,Z) Decaprenyl diphosphate in the cytosol. DCPDPS, no gene assigned.
- Isopentenyl diphosphate + (E,E,E,E,E,E,E,Z,Z) Decaprenyl diphosphate -> Diphosphate + Undecaprenyl diphosphate in the cytosol. UDPDPS2, encoded by WP_029149871.1.
- Farnesyl diphosphate + 7 Isopentenyl diphosphate -> 7 Diphosphate + All trans Decaprenyl diphosphate in the cytosol. Decaprenyl synthase (EC 2.5.1.91), no gene assigned.
- Isopentenyl diphosphate + All trans Decaprenyl diphosphate -> Diphosphate + Undecaprenyl diphosphate in the cytosol. Undecaprenyl-diphosphate synthase, encoded by WP_029149871.1.